Vitamin B6 metabolism in Salmo salar
Subsystem of 8030 (GEMsforTrophicLevels), a genome-scale metabolic model of Salmo salar. It holds 11 reactions and 16 genes.

reaction | equation | compartment | EC | gene rule | PMID
HMR_4064 | H2O + pyridoxal-phosphate => Pi + pyridoxal | cytosol | 3.1.3.74 | LOC106609444 or LOC106589540 or pdxp or ENSSSAG00000039456 or ENSSSAG00000042056 or ENSSSAG00000055134 or LOC106607131 or ENSSSAG00000072440 or ENSSSAG00000081579 | 1322411, 14522954
HMR_4065 | ATP + pyridoxal => ADP + H+ + pyridoxal-phosphate | cytosol | 2.7.1.35 | pdxkb or LOC106574311 or LOC106582439 or ENSSSAG00000081473 | 6088736
HMR_4071 | H2O2 + pyridoxal <=> O2 + pyridoxine | cytosol | 1.1.3.12, 1.4.3.5 | pnpo or LOC106589290 | 6088736, 9601034
HMR_4066 | ATP + pyridoxine => ADP + H+ + pyridoxine-phosphate | cytosol | 2.7.1.35 | pdxkb or LOC106574311 or LOC106582439 or ENSSSAG00000081473 | 6088736
HMR_4067 | O2 + pyridoxine-phosphate => H2O2 + pyridoxal-phosphate | cytosol | 1.4.3.5 | pnpo or LOC106589290 | 6088736, 9601034
HMR_8725 | H2O + pyridoxine-phosphate => Pi + pyridoxine | cytosol | 3.1.3.74 | pdxp or ENSSSAG00000042056 or ENSSSAG00000072440 | -
HMR_8102 | H2O + O2 + pyridoxal => 4-pyridoxate + H2O2 | cytosol | 1.2.3.1 | aox6 | -
HMR_4068 | ATP + pyridoxamine => ADP + H+ + pyridoxamine-phosphate | cytosol | 2.7.1.35 | pdxkb or LOC106574311 or LOC106582439 or ENSSSAG00000081473 | 6088736
HMR_4069 | H2O + O2 + pyridoxamine-phosphate => H+ + H2O2 + NH3 + pyridoxal-phosphate | cytosol | 1.4.3.5 | pnpo or LOC106589290 | 6088736, 9601034
HMR_8724 | H2O + pyridoxamine-phosphate => Pi + pyridoxamine | cytosol | 3.1.3.74 | pdxp or ENSSSAG00000042056 or ENSSSAG00000072440 | -
HMR_4070 | H2O + O2 + pyridoxamine => H+ + H2O2 + NH3 + pyridoxal | cytosol | 1.4.3.5 | pnpo or LOC106589290 | 6088736, 9601034

Genes: LOC106609444, LOC106589540, pdxp, ENSSSAG00000039456, ENSSSAG00000042056, ENSSSAG00000055134, LOC106607131, ENSSSAG00000072440, ENSSSAG00000081579, pdxkb, LOC106574311, LOC106582439, ENSSSAG00000081473, pnpo, LOC106589290, aox6